Mycoplasmopsis bovis 1E2007VBG

Carbohydrate-active enzymes of this genome, by CAZy family (locus or protein name [GenBank protein]).
Taxonomy ID: 28903
Lineage: cellular organisms; Bacteria; Bacillati; Mycoplasmatota; Mycoplasmoidales; Metamycoplasmataceae; Mycoplasmopsis
GlycosylTransferases (GT) in 3 proteins

GT2
  PY997_02970 [WEI90047.1]
  PY997_00290 [WEI90392.1]
  PY997_02540 [WEI89965.1]